Target: Srsf7
Organism: Rattus norvegicus (translated from human by orthology)
Identifier: A0A8I6AFZ5

Regulation collected from pathway and interaction resources:
A6KIJ0 acts on Srsf7 [HPRD, PhosphoPoint; PMID 12501247]
A6HC66 regulates transcription of Srsf7 [HTRIdb; PMID 19828020]
Esr1 regulates transcription of Srsf7 [HTRIdb; PMID 18414489]
Sp1 (Transcription factor Sp1) induces transcription of Srsf7 [ExTRI, NTNU.Curated; PMID 23018034]
Srsf2 (Serine/arginine-rich splicing factor 2) induces transcription of Srsf7 [IntAct; PMID 23663783]
Binding partners, no direction known: A6IP60 [HINT, HuRI; PMID 33961781]; Dusp11 [HPRD, SPIKE; PMID 9685386, 16189514]; Luc7l1 [HINT, HuRI; PMID 33961781]; Luc7l2 [HuRI, IntAct; PMID 25416956, 31515488, 32296183]; Rbbp6 [HINT, IntAct, Lit-BM-17; PMID 33961781, 18624398]; Rnps1 [HINT, HuRI, IntAct, SPIKE; PMID 17353931, 33961781, 32296183]; Sdcbp [HuRI, IntAct; PMID 25416956, 32296183]; Srek1 [HINT, HPRD, InnateDB, Lit-BM-17; PMID 14559993, 33961781]; Srpk1 [HINT, InnateDB, IntAct; PMID 23602568, 33961781]; Srpk2 [HINT, InnateDB, IntAct; PMID 23602568, 33961781]